DTTP biosynthesis in Desulfurispira natronophila

Class: Pyrimidine metabolism. Proteins placed by automatic annotation (unreviewed entries).

Member: thymidylate synthase (FAD) (EC 2.1.1.148). Genes: thyX (HNR37_000896, A0A7W8DGP2)
  dUMP + (6R)-5,10-methylene-5,6,7,8-tetrahydrofolate + NADPH + H(+) = dTMP + (6S)-5,6,7,8-tetrahydrofolate + NADP(+) [RHEA:29043]
